L-leucine degradation in Bombyx mandarina

Class: Amino-acid degradation. Proteins placed by automatic annotation (unreviewed entries).

Sub-pathway: (S)-3-hydroxy-3-methylglutaryl-CoA from 3-isovaleryl-CoA
Step 1 of 3: isovaleryl-CoA dehydrogenase (EC 1.3.8.4); short-chain acyl-CoA dehydrogenase (EC 1.3.8.1). Genes: LOC114239620 (A0A6J2J8J5)
  3-methylbutanoyl-CoA + oxidized [electron-transfer flavoprotein] + H(+) = 3-methylbut-2-enoyl-CoA + reduced [electron-transfer flavoprotein] [RHEA:12276]
  hexanoyl-CoA + oxidized [electron-transfer flavoprotein] + H(+) = (2E)-hexenoyl-CoA + reduced [electron-transfer flavoprotein] [RHEA:43464]
  butanoyl-CoA + oxidized [electron-transfer flavoprotein] + H(+) = (2E)-butenoyl-CoA + reduced [electron-transfer flavoprotein] [RHEA:24004]
  pentanoyl-CoA + oxidized [electron-transfer flavoprotein] + H(+) = (2E)-pentenoyl-CoA + reduced [electron-transfer flavoprotein] [RHEA:43456]
Step 2 of 3: methylcrotonoyl-CoA carboxylase (EC 6.4.1.4). Genes: LOC114240075 (A0A6J2JB10)
  3-methylbut-2-enoyl-CoA + hydrogencarbonate + ATP = 3-methyl-(2E)-glutaconyl-CoA + ADP + phosphate + H(+) [RHEA:13589]
